Pathway: Mycolic acid biosynthesis - Tenacibaculum mesophilum
KEGG pathway tmp00074
Organism: Tenacibaculum mesophilum (Prokaryotes > Bacteria > Bacteroidota > Tenacibaculum)
Derived from the reference map by orthology, which does not show that the pathway is active here.
Only part of this genome's gene assignments is listed here.
Class: Metabolism > Lipid metabolism

## Reactions
- Malonyl-CoA + Acyl-carrier protein => Malonyl-[acyl-carrier protein]. Malonyl-CoA + Acyl-carrier protein <=> CoA + Malonyl-[acyl-carrier protein] (R01626, EC 2.3.1.39). Catalysed by [acyl-carrier-protein] S-malonyltransferase: fabD (F9Y86_05625).

## Other genes on the map
- F9Y86_08405: acyl-ACP desaturase [K03921; EC 1.14.19.2, 1.14.19.11, 1.14.19.26]
